MapMan bin: Protein translocation > nucleus > nucleocytoplasmic transport > cargo receptor activities > transport karyopherin (PLANTKAP)
Species: Lactuca sativa
Database: MapMan bin assignment (PLAZA 5.0)
Identifier: 23.5.1.2.16
Parent bin: Protein translocation > nucleus > nucleocytoplasmic transport > cargo receptor activities

Genes assigned to this bin (1):
- Lsat_1_v5_gn_6_69380
